Lipopolysaccharide biosynthesis in Ancylobacter rudongensis

Class: Bacterial outer membrane biogenesis. Proteins placed by automatic annotation (unreviewed entries).

Member: 3-deoxy-8-phosphooctulonate synthase (EC 2.5.1.55). Genes: kdsA (SAMN05660859_1032, A0A1G4Q884)
  D-arabinose 5-phosphate + phosphoenolpyruvate + H2O = 3-deoxy-alpha-D-manno-2-octulosonate-8-phosphate + phosphate [RHEA:14053]
